Organism: Lentzea tibetensis. Proteins placed by automatic annotation (unreviewed entries).

Sub-pathway: D-xylulose 5-phosphate from L-arabinose (bacterial route)
Step 2 of 3: ribulokinase (EC 2.7.1.16). Genes: araB (FKR81_18835, A0A563ESP3)
  L-ribulose + ATP = L-ribulose 5-phosphate + ADP + H(+) [RHEA:22072]
  D-ribulose + ATP = D-ribulose 5-phosphate + ADP + H(+) [RHEA:17601]

Pathway: L-arabinose degradation via L-ribulose (carbohydrate degradation) in Lentzea tibetensis.
